One subsystem of Gut microbiome atlas model msp_1997, a genome-scale metabolic model of unclassified Ruminococcaceae (metagenomic species pangenome msp_1997): 11 reactions.
The model file names no subsystems; reactions are grouped by the subsystem or pathway that their identifiers have in BiGG, VMH, KEGG or MetaCyc, so a group may be only a fragment of its pathway.

1. sn-Glycero-3-phosphocholine glycerophosphohydrolase, EC 3.1.4.2, 3.1.4.46
   H2O + Glycerophosphocholine → Glycerol-3-phosphate + Choline  (cytosol)

2. sn-Glycerol-3-phosphate:(acceptor) 2-oxidoreductase, EC 1.1.99.5
   FAD + Glycerol-3-phosphate ⇌ Glycerone-phosphate + FADH2  (cytosol)

3. sn-Glycerol-3-phosphate:NAD+ 2-oxidoreductase, EC 1.1.1.8, 1.1.1.94, 1.1.1.261
   NADH + H+ + Glycerone-phosphate → NAD + Glycerol-3-phosphate  (cytosol)

4. CDPdiacylglycerol:sn-glycerol-3-phosphate 3-phosphatidyltransferase, EC 2.7.8.5
   Glycerol-3-phosphate + CDP-diacylglycerol → CMP + Phosphatidylglycerophosphate  (cytosol)

5. Phosphatidylglycerophosphate phosphohydrolase, EC 3.1.3.27
   H2O + Phosphatidylglycerophosphate → Phosphate + H+ + Phosphatidylglycerol  (cytosol)

6. rxn06081, EC 2.7.8.-
   CDP-diacylglycerol + Phosphatidylglycerol → CMP + Cardiolipin  (cytosol)

7. sn-Glycero-3-phosphoethanolamine glycerophosphohydrolase, EC 3.1.4.2, 3.1.4.46
   H2O + Glycerophosphoethanolamine → Glycerol-3-phosphate + Aminoethanol  (cytosol)

8. CTP:phosphatidate cytidyltransferase, EC 2.7.7.41
   CTP + 1,2-diacyl-sn-glycerol 3-phosphate ⇌ PPi + CDP-diacylglycerol  (cytosol)

9. S-Adenosyl-L-methionine:ethanolamine-phosphate N-methyltransferase, EC 2.1.1.103
   S-Adenosyl-L-methionine + Phosphoethanolamine → S-Adenosyl-homocysteine + H+ + N-Methylethanolamine phosphate  (cytosol)

10. S-Adenosyl-L-methionine:phosphodimethylethanolamine, EC 2.1.1.103
   S-Adenosyl-homocysteine + H+ + Phosphocholine → S-Adenosyl-L-methionine + Phosphodimethylethanolamine  (cytosol)

11. S-Adenosyl-L-methionine:methylethanolamine phosphate, EC 2.1.1.103
   S-Adenosyl-L-methionine + N-Methylethanolamine phosphate → S-Adenosyl-homocysteine + H+ + Phosphodimethylethanolamine  (cytosol)

Subsystem: Glycerophospholipid metabolism